Coenzyme A biosynthesis in Cardiobacterium hominis ATCC 15826

Class: Cofactor biosynthesis. Proteins placed by automatic annotation (unreviewed entries).

Sub-pathway: CoA from (R)-pantothenate
Step 1 of 5: pantothenate kinase (EC 2.7.1.33). Genes: coaX (HMPREF0198_2337, C8NCV9)
  (R)-pantothenate + ATP = (R)-4'-phosphopantothenate + ADP + H(+) [RHEA:16373]
Step 3 of 5: phosphopantothenoylcysteine decarboxylase (EC 4.1.1.36); phosphopantothenate--cysteine ligase (CTP) (EC 6.3.2.5). Genes: coaBC (HMPREF0198_0726, C8N899)
  N-[(R)-4-phosphopantothenoyl]-L-cysteine + H(+) = (R)-4'-phosphopantetheine + CO2 [RHEA:16793]
  (R)-4'-phosphopantothenate + L-cysteine + CTP = N-[(R)-4-phosphopantothenoyl]-L-cysteine + CMP + diphosphate + H(+) [RHEA:19397]
Step 4 of 5: pantetheine-phosphate adenylyltransferase (EC 2.7.7.3). Genes: coaD (HMPREF0198_0259, C8N6Y3)
  (R)-4'-phosphopantetheine + ATP + H(+) = 3'-dephospho-CoA + diphosphate [RHEA:19801]
Step 5 of 5: dephospho-CoA kinase (EC 2.7.1.24). Genes: coaE (HMPREF0198_0467, C8N7J0)
  3'-dephospho-CoA + ATP = ADP + CoA + H(+) [RHEA:18245]
